Fatty acid degradation - Alkalibacter rhizosphaerae
KEGG pathway alka00071
Organism: Alkalibacter rhizosphaerae (Prokaryotes > Bacteria > Clostridia > Alkalibacter)
Projected from a reference pathway through KEGG orthologs, so not all of it need apply to this organism.
Class: Metabolism > Lipid metabolism

[Reactions]
- 3-Oxohexanoyl-CoA <=> Butanoyl-CoA + Acetyl-CoA. Acetyl-CoA + Butanoyl-CoA <=> CoA + 3-Oxohexanoyl-CoA (R01177, EC 2.3.1.9). Catalysed by acetyl-CoA C-acetyltransferase: J0B03_09540.
- Acetoacetyl-CoA <=> Acetyl-CoA. 2 Acetyl-CoA <=> CoA + Acetoacetyl-CoA (R00238, EC 2.3.1.9). Catalysed by acetyl-CoA C-acetyltransferase: J0B03_09540.
- Aldehyde <=> Fatty acid. Aldehyde + NAD+ + H2O <=> Fatty acid + NADH + H+ (R00631, EC 1.2.1.3). Catalysed by aldehyde dehydrogenase (NAD+): J0B03_08725, J0B03_10690.
